One subsystem of EMBL GEMs Roseisalinus antarcticus CECT 7023, a genome-scale metabolic model of Roseisalinus antarcticus CECT 7023: 4 reactions and 2 genes.
The model file names no subsystems; reactions are grouped by the subsystem or pathway that their identifiers have in BiGG, VMH, KEGG or MetaCyc, so a group may be only a fragment of its pathway.

1. R R  butanediol dehydrogenase, EC 1.1.1.4
   Nicotinamide adenine dinucleotide + R R 2 3 Butanediol <-> H+ + Nicotinamide adenine dinucleotide - reduced + R Acetoin  (cytosol)
   Genes: WP_085877100.1

2. Butyrate kinase, EC 2.7.2.7
   ATP + Butyrate (n-C4:0) -> ADP + Butanoyl phosphate  (cytosol)

3. Phosphate butyryltransferase, EC 2.3.1.19
   Butanoyl-CoA + Phosphate <-> Coenzyme A + Butanoyl phosphate  (cytosol)
   Genes: WP_085878269.1

4. HCO3 equilibration reaction, EC 4.2.1.1
   CO2 + H2O <-> H+ + Bicarbonate  (cytosol)
   Genes: none (spontaneous)

Genes: WP_085877100.1, WP_085878269.1

Subsystem: Butanoate metabolism